DAGLA: predicted functional interactions
Reactome functional interaction network. Organism: Homo sapiens.

DAGLA has a predicted functional interaction (classifier score) with DAGLB (0.98).